Organism: Cucumis melo
Source: MuskmelonCyc enzyme list, placed on PMN pathways by enzyme name (computationally predicted pathway/genome database)

Steps:
1. H+ + phosphocholine + CTP => CDP-choline + diphosphate (EC 2.7.7.15)
   enzyme: CTP:phosphocholine cytidylyltransferase, encoded by MELO3C026379.2
2. a 1,2-diacyl-sn-glycerol + CDP-choline => a phosphatidylcholine + CMP + H+ (EC 2.7.8.2)
   enzyme: diacylglycerol cholinephosphotransferase, encoded by MELO3C017864.2, MELO3C005163.2, MELO3C029988.2, MELO3C004949.2
3. a phosphatidylcholine + H2O => a phosphatidate + choline + H+ (EC 3.1.4.4)
   enzyme: phosphatidylcholine cholineesterase, encoded by MELO3C014016.2, MELO3C016958.2, MELO3C017887.2, MELO3C007944.2, MELO3C023415.2, MELO3C021299.2, MELO3C011336.2, MELO3C011257.2, MELO3C022519.2, MELO3C013048.2, MELO3C004211.2

Genes (16): MELO3C026379.2, MELO3C017864.2, MELO3C005163.2, MELO3C029988.2, MELO3C004949.2, MELO3C014016.2, MELO3C016958.2, MELO3C017887.2, MELO3C007944.2, MELO3C023415.2, MELO3C021299.2, MELO3C011336.2, MELO3C011257.2, MELO3C022519.2, MELO3C013048.2, MELO3C004211.2

Pathway name: choline biosynthesis III

Identifier: PWY-3561
Pathway class: Choline Biosynthesis
Part of: superpathway of choline biosynthesis
Evidence in the reference record: computational

Summary (from the reference record of this pathway):
General information: Choline is a fundamental metabolite in plants because of its contribution to the synthesis of the membrane phospholipid phosphatidylcholine, which accounts for 40 to 60% of lipids in non-plastid plant membranes [PMID 12215503]. Choline is also a precursor for the formation of glycine betaine (glycine betaine biosynthesis III (plants)) in certain plants such as spinach, where this osmoprotectant is accumulated and confers also tolerance to salinity, drought, and other environmental stresses. In addition choline has been recognized as an essential nutrient for humans [PMID 11481443]. The choline biosynthetic pathway enables plants to decouple choline synthesis from lipid metabolism (Kennedy pathway - diacylglycerol and triacylglycerol biosynthesis) and provides them with the metabolic flexibility to adapt to environmental conditions where large and variable amounts of choline are beneficial for survival [PMID 11461929]. Pathway information: The first step in choline biosynthesis is the direct decarboxylation of serine to ethanolamine [PMID 11461929], which is catalyzed by a serine decarboxylase unique to plants [PMID 14634155]. Ethanolamine is widely recognized as the entrance compound to choline biosynthesis. The pathway variant displayed (nucleotide pathway) represents the biosynthetic route as found in diverse plant families. The synthesis of choline from ethanolamine may take place at three parallel pathways, where three consecutive N-methylation steps are carried out either on free-bases, phospho-bases [PMID 10799484], phosphatidyl-bases [PMID 11481443] or a mixture of the latter. The synthesis of intermediates on both the phospho-base and phosphatidyl-base level includes the nucleotide pathway via CDP-phosphoaminoalcohol and the methylation pathway. However, it has been pointed out that the synthesis of phosphatidylethanolamine and phosphatidylcholine is characterized by a high degree of interaction and furcation on the various levels of arising intermediates. Consequently, it has been assumed that the reactions embedded in the nucleotide and methylation pathways may be two characteristics of one overall phosphoaminoalcohol pathway for the formation of phosphatidylcholine in plants. The release of choline from the different pathway levels is also species-specific. Phosphocholine can either be directly dephosphorylated to release choline as observed in spinach [PMID 12232019] or incorporated into phosphatidylcholine with the subsequent release of choline, as in tobacco [PMID 10806254]. The latter reaction has been shown to be specifically catalyzed by phospholipase D (phospholipases) in castor bean [PMID 8051126]. Although a well-defined physiological role of phospholipase D (PLD) still await further research, progress has been made to assign some members of the heterogeneous family of PLD's to distinct cellular functions. The remaining enzymes involved in this pathway, phosphoaminoalcohol cytidylyltransferase and CDP-aminoalcohol phosphotransferase, cover a broader spectrum of substrates. This may be beneficial to process the heterogeneous mixture of possible substrates but it also indicates that the pathway flux is probably controlled more upstream.
